Purine metabolism - Acanthopagrus latus (yellowfin seabream)
KEGG pathway alat00230
Organism: Acanthopagrus latus (yellowfin seabream) (Eukaryotes > Animals > Fishes > other Teleostei)
Derived from the reference map by orthology, which does not show that the pathway is active here.
Class: Metabolism > Nucleotide metabolism

De novo purine biosynthesis, PRPP + glutamine => IMP (module M00048, complete in this genome)
1) 5-Phospho-alpha-D-ribose 1-diphosphate + L-Glutamine => 5-Phosphoribosylamine. 5-Phosphoribosylamine + Diphosphate + L-Glutamate <=> L-Glutamine + 5-Phospho-alpha-D-ribose 1-diphosphate + H2O (R01072, EC 2.4.2.14). Catalysed by amidophosphoribosyltransferase: ppat (119029248).
2) 5-Phosphoribosylamine => 5'-Phosphoribosylglycinamide. ATP + 5-Phosphoribosylamine + Glycine <=> ADP + Orthophosphate + 5'-Phosphoribosylglycinamide (R04144, EC 6.3.4.13). Catalysed by phosphoribosylamine--glycine ligase / phosphoribosylglycinamide formyltransferase / phosphoribosylformylglycinamidine cyclo-ligase: gart (119015498).
3) 5'-Phosphoribosylglycinamide => 5'-Phosphoribosyl-N-formylglycinamide. 10-Formyltetrahydrofolate + 5'-Phosphoribosylglycinamide <=> Tetrahydrofolate + 5'-Phosphoribosyl-N-formylglycinamide (R04325, EC 2.1.2.2). Catalysed by phosphoribosylamine--glycine ligase / phosphoribosylglycinamide formyltransferase / phosphoribosylformylglycinamidine cyclo-ligase: gart.
4) 5'-Phosphoribosyl-N-formylglycinamide => 2-(Formamido)-N1-(5'-phosphoribosyl)acetamidine. ATP + 5'-Phosphoribosyl-N-formylglycinamide + L-Glutamine + H2O <=> ADP + Orthophosphate + 2-(Formamido)-N1-(5'-phosphoribosyl)acetamidine + L-Glutamate (R04463, EC 6.3.5.3). Catalysed by phosphoribosylformylglycinamidine synthase: pfas (119028172).
5) 2-(Formamido)-N1-(5'-phosphoribosyl)acetamidine => Aminoimidazole ribotide. ATP + 2-(Formamido)-N1-(5'-phosphoribosyl)acetamidine <=> ADP + Orthophosphate + Aminoimidazole ribotide (R04208, EC 6.3.3.1). Catalysed by phosphoribosylamine--glycine ligase / phosphoribosylglycinamide formyltransferase / phosphoribosylformylglycinamidine cyclo-ligase: gart.
6) Aminoimidazole ribotide => 5-Carboxyamino-1-(5-phospho-D-ribosyl)imidazole. Reaction R07404. No gene is listed for this step.
7) 5-Carboxyamino-1-(5-phospho-D-ribosyl)imidazole <=> 1-(5-Phospho-D-ribosyl)-5-amino-4-imidazolecarboxylate. Reaction R07405. No gene is listed for this step.
  Alternative to steps 6-7: Aminoimidazole ribotide <=> 1-(5-Phospho-D-ribosyl)-5-amino-4-imidazolecarboxylate. 1-(5-Phospho-D-ribosyl)-5-amino-4-imidazolecarboxylate <=> Aminoimidazole ribotide + CO2 (R04209, EC 4.1.1.21). Catalysed by phosphoribosylaminoimidazole carboxylase / phosphoribosylaminoimidazole-succinocarboxamide synthase: 119029246, paics (119029249).
8) 1-(5-Phospho-D-ribosyl)-5-amino-4-imidazolecarboxylate <=> 1-(5'-Phosphoribosyl)-5-amino-4-(N-succinocarboxamide)-imidazole. ATP + 1-(5-Phospho-D-ribosyl)-5-amino-4-imidazolecarboxylate + L-Aspartate <=> ADP + Orthophosphate + 1-(5'-Phosphoribosyl)-5-amino-4-(N-succinocarboxamide)-imidazole (R04591, EC 6.3.2.6). Catalysed by phosphoribosylaminoimidazole carboxylase / phosphoribosylaminoimidazole-succinocarboxamide synthase: 119029246, paics.
9) 1-(5'-Phosphoribosyl)-5-amino-4-(N-succinocarboxamide)-imidazole <=> 1-(5'-Phosphoribosyl)-5-amino-4-imidazolecarboxamide. 1-(5'-Phosphoribosyl)-5-amino-4-(N-succinocarboxamide)-imidazole <=> Fumarate + 1-(5'-Phosphoribosyl)-5-amino-4-imidazolecarboxamide (R04559, EC 4.3.2.2). Catalysed by adenylosuccinate lyase: adsl (119013951).
10) 1-(5'-Phosphoribosyl)-5-amino-4-imidazolecarboxamide => 1-(5'-Phosphoribosyl)-5-formamido-4-imidazolecarboxamide. 10-Formyltetrahydrofolate + 1-(5'-Phosphoribosyl)-5-amino-4-imidazolecarboxamide <=> Tetrahydrofolate + 1-(5'-Phosphoribosyl)-5-formamido-4-imidazolecarboxamide (R04560, EC 2.1.2.3). Catalysed by phosphoribosylaminoimidazolecarboxamide formyltransferase / IMP cyclohydrolase: atic (119018758).
11) 1-(5'-Phosphoribosyl)-5-formamido-4-imidazolecarboxamide <=> IMP. IMP + H2O <=> 1-(5'-Phosphoribosyl)-5-formamido-4-imidazolecarboxamide (R01127, EC 3.5.4.10). Catalysed by phosphoribosylaminoimidazolecarboxamide formyltransferase / IMP cyclohydrolase: atic.

Adenine ribonucleotide degradation, AMP => Urate (module M00958, complete in this genome)
1) AMP => IMP. AMP + H2O <=> IMP + Ammonia (R00181, EC 3.5.4.6). Catalysed by AMP deaminase: ampd1 (119022657), ampd2b (119022683), ampd3a (119017753), ampd3b (119024026), 119020765.
2) IMP => Inosine. IMP + H2O <=> Inosine + Orthophosphate (R01126, EC 3.1.3.5). Catalysed by 5'-nucleotidase: 119004752, nt5c2b (119021456), 119009308, 119023901, nt5c2l1 (119030562), nt5c2a (119033496), 119013039, nt5c1aa (119014250); 5'-nucleotidase: 119034433, nt5e (119013129).
3) From the substrate of step 1: AMP => Adenosine. AMP + H2O <=> Adenosine + Orthophosphate (R00183, EC 3.1.3.5). Catalysed by 5'-nucleotidase: 119004752, nt5c2b, 119009308, 119023901, nt5c2l1, nt5c2a, 119013039, nt5c1aa; 5'-nucleotidase: 119034433, nt5e.
4) Adenosine => Inosine. Adenosine + H2O <=> Inosine + Ammonia (R01560, EC 3.5.4.4). Catalysed by adenosine deaminase: ada (119022353); purine-nucleoside/S-methyl-5'-thioadenosine phosphorylase / adenosine deaminase: lacc1 (119025560); adenosine deaminase CECR1: ada2a (119023869), ada2b (119032423).
5) Inosine <=> Hypoxanthine. Inosine + Orthophosphate <=> Hypoxanthine + alpha-D-Ribose 1-phosphate (R01863, EC 2.4.2.1). Catalysed by purine-nucleoside phosphorylase: pnp4b (119005370), pnp6 (119024991), 119011677, pnp4a (119020724), pnp5a (119027856); purine-nucleoside/S-methyl-5'-thioadenosine phosphorylase / adenosine deaminase: lacc1.
6) Hypoxanthine => Xanthine. Hypoxanthine + NAD+ + H2O <=> Xanthine + NADH + H+ (R01768, EC 1.17.1.4). Catalysed by xanthine dehydrogenase/oxidase: xdh (119015110). Alternatively: Hypoxanthine + Oxygen + H2O <=> Xanthine + Hydrogen peroxide (R01769, EC 1.17.3.2). Catalysed by xanthine dehydrogenase/oxidase: xdh.
7) Xanthine => Urate. Xanthine + NAD+ + H2O <=> Urate + NADH + H+ (R02103, EC 1.17.1.4). Catalysed by xanthine dehydrogenase/oxidase: xdh. Alternatively: Xanthine + H2O + Oxygen <=> Urate + Hydrogen peroxide (R02107, EC 1.17.3.2). Catalysed by xanthine dehydrogenase/oxidase: xdh.

Purine degradation, xanthine => urea (module M00546, complete in this genome)
1) Xanthine => Urate. Reaction R02103 (xdh), as in step 7 of module M00958. Alternatively: Reaction R02107 (xdh), as in step 7 of module M00958.
2) Urate => 5-Hydroxyisourate. Urate + Oxygen + H2O <=> 5-Hydroxyisourate + Hydrogen peroxide (R02106, EC 1.7.3.3). Catalysed by urate oxidase: uox (119028391).
3) 5-Hydroxyisourate => 5-Hydroxy-2-oxo-4-ureido-2,5-dihydro-1H-imidazole-5-carboxylate. 5-Hydroxyisourate + H2O <=> 5-Hydroxy-2-oxo-4-ureido-2,5-dihydro-1H-imidazole-5-carboxylate (R06601, EC 3.5.2.17). Catalysed by 5-hydroxyisourate hydrolase: 119024256, 119018361.
4) 5-Hydroxy-2-oxo-4-ureido-2,5-dihydro-1H-imidazole-5-carboxylate => (S)-Allantoin. 5-Hydroxy-2-oxo-4-ureido-2,5-dihydro-1H-imidazole-5-carboxylate <=> (S)-Allantoin + CO2 (R06604, EC 4.1.1.97). Catalysed by 2-oxo-4-hydroxy-4-carboxy-5-ureidoimidazoline decarboxylase: urad (119008433).
5) (S)-Allantoin <=> Allantoate. (S)-Allantoin + H2O <=> Allantoate (R02425, EC 3.5.2.5). Catalysed by allantoinase: zgc:103559 (119028739).
6) Allantoate <=> Urea. Allantoate + H2O <=> (S)-Ureidoglycolate + Urea (R02422, EC 3.5.3.4). Catalysed by allantoicase: allc (119012025).

Adenine ribonucleotide biosynthesis, IMP => ADP,ATP (module M00049, complete in this genome)
1) IMP => N6-(1,2-Dicarboxyethyl)-AMP. GTP + IMP + L-Aspartate <=> GDP + Orthophosphate + N6-(1,2-Dicarboxyethyl)-AMP (R01135, EC 6.3.4.4). Catalysed by adenylosuccinate synthase: adss1 (119005089), adss2l (119031426), 119033482.
2) N6-(1,2-Dicarboxyethyl)-AMP => AMP. N6-(1,2-Dicarboxyethyl)-AMP <=> Fumarate + AMP (R01083, EC 4.3.2.2). Catalysed by adenylosuccinate lyase: adsl.
3) AMP <=> ADP. ATP + AMP <=> 2 ADP (R00127, EC 2.7.4.3). Catalysed by adenylate kinase: ak7b (119004782), ak4 (119028913), ak2 (119016811), ak1 (119030604), ak5 (119010785), 119012284, 119019358, ak8 (119020082); adenylate kinase: ak6 (119019426); adenylate/nucleoside-diphosphate kinase: ak9 (119012072). Alternatively: Nucleoside triphosphate + AMP <=> NDP + ADP (R00333, EC 2.7.4.10). Catalysed by nucleoside-triphosphate--adenylate kinase: ak3 (119029767).
4) ADP <=> ATP. ATP + NDP <=> ADP + Nucleoside triphosphate (R00331, EC 2.7.4.6). Catalysed by nucleoside-diphosphate kinase: nme7 (119028247), nme4 (119014727), 119010132, nme6 (119012958), 119013327, nme3 (119013710); adenylate/nucleoside-diphosphate kinase: ak9.

Guanine ribonucleotide biosynthesis, IMP => GDP,GTP (module M00050, complete in this genome)
1) IMP => Xanthosine 5'-phosphate. IMP + NAD+ + H2O <=> Xanthosine 5'-phosphate + NADH + H+ (R01130, EC 1.1.1.205). Catalysed by IMP dehydrogenase: impdh2 (119023252), impdh1a (119024761), impdh1b (119032842).
2) Xanthosine 5'-phosphate => GMP. ATP + Xanthosine 5'-phosphate + Ammonia <=> AMP + Diphosphate + GMP (R01230, EC 6.3.5.2). Catalysed by GMP synthase (glutamine-hydrolysing): gmps (119007328). Alternatively: ATP + Xanthosine 5'-phosphate + L-Glutamine + H2O <=> AMP + Diphosphate + GMP + L-Glutamate (R01231, EC 6.3.5.2). Catalysed by GMP synthase (glutamine-hydrolysing): gmps.
3) GMP <=> GDP. ATP + GMP <=> ADP + GDP (R00332, EC 2.7.4.8). Catalysed by guanylate kinase: guk1b (119028678), guk1a (119011286).
4) GDP <=> GTP. ATP + GDP <=> ADP + GTP (R00330, EC 2.7.4.6). Catalysed by nucleoside-diphosphate kinase: nme7, nme4, 119010132, nme6, 119013327, nme3; adenylate/nucleoside-diphosphate kinase: ak9.

Guanine ribonucleotide degradation, GMP => Urate (module M00959, complete in this genome)
1) GMP => Guanosine. GMP + H2O <=> Guanosine + Orthophosphate (R01227, EC 3.1.3.5). Catalysed by 5'-nucleotidase: 119004752, nt5c2b, 119009308, 119023901, nt5c2l1, nt5c2a, 119013039, nt5c1aa; 5'-nucleotidase: 119034433, nt5e.
2) Guanosine <=> Guanine. Guanosine + Orthophosphate <=> Guanine + alpha-D-Ribose 1-phosphate (R02147, EC 2.4.2.1). Catalysed by purine-nucleoside phosphorylase: pnp4b, pnp6, 119011677, pnp4a, pnp5a; purine-nucleoside/S-methyl-5'-thioadenosine phosphorylase / adenosine deaminase: lacc1.
3) Guanine => Xanthine. Guanine + H2O <=> Xanthine + Ammonia (R01676, EC 3.5.4.3). Catalysed by guanine deaminase: gda (119018874).
4) Xanthine => Urate. Reaction R02103 (xdh), as in step 7 of module M00958. Alternatively: Reaction R02107 (xdh), as in step 7 of module M00958.

Deoxyribonucleotide biosynthesis, ADP/GDP/CDP/UDP => dATP/dGTP/dCTP/dUTP (module M00053, complete in this genome)
1) ADP => dADP. dADP + Thioredoxin disulfide + H2O <=> Thioredoxin + ADP (R02017, EC 1.17.4.1). Catalysed by ribonucleoside-diphosphate reductase subunit M1: 119030806, 119033355; ribonucleoside-diphosphate reductase subunit M2: rrm2b (119017446), 119012785, 119012786.
2) dADP <=> dATP. ATP + dADP <=> ADP + dATP (R01137, EC 2.7.4.6). Catalysed by nucleoside-diphosphate kinase: nme7, nme4, 119010132, nme6, 119013327, nme3; adenylate/nucleoside-diphosphate kinase: ak9.
3) New starting compound: GDP => dGDP. dGDP + Thioredoxin disulfide + H2O <=> GDP + Thioredoxin (R02019, EC 1.17.4.1). Catalysed by ribonucleoside-diphosphate reductase subunit M1: 119030806, 119033355; ribonucleoside-diphosphate reductase subunit M2: rrm2b, 119012785, 119012786.
4) dGDP <=> dGTP. ATP + dGDP <=> ADP + dGTP (R01857, EC 2.7.4.6). Catalysed by nucleoside-diphosphate kinase: nme7, nme4, 119010132, nme6, 119013327, nme3; adenylate/nucleoside-diphosphate kinase: ak9.
5) New starting compound: CDP => dCDP. dCDP + Thioredoxin disulfide + H2O <=> Thioredoxin + CDP (R02024, EC 1.17.4.1). Catalysed by ribonucleoside-diphosphate reductase subunit M1: 119030806, 119033355; ribonucleoside-diphosphate reductase subunit M2: rrm2b, 119012785, 119012786.
6) dCDP => dCTP. ATP + dCDP <=> ADP + dCTP (R02326, EC 2.7.4.6). Catalysed by nucleoside-diphosphate kinase: nme7, nme4, 119010132, nme6, 119013327, nme3; adenylate/nucleoside-diphosphate kinase: ak9.
7) New starting compound: UDP => dUDP. dUDP + Thioredoxin disulfide + H2O <=> Thioredoxin + UDP (R02018, EC 1.17.4.1). Catalysed by ribonucleoside-diphosphate reductase subunit M1: 119030806, 119033355; ribonucleoside-diphosphate reductase subunit M2: rrm2b, 119012785, 119012786.
8) dUDP => dUTP. ATP + dUDP <=> ADP + dUTP (R02331, EC 2.7.4.6). Catalysed by nucleoside-diphosphate kinase: nme7, nme4, 119010132, nme6, 119013327, nme3; adenylate/nucleoside-diphosphate kinase: ak9.

Further reactions
  D-Ribose 5-phosphate => 5-Phospho-alpha-D-ribose 1-diphosphate. ATP + D-Ribose 5-phosphate <=> AMP + 5-Phospho-alpha-D-ribose 1-diphosphate (R01049, EC 2.7.6.1). Catalysed by ribose-phosphate pyrophosphokinase: prps1b (119007409), 119015092.
  1-(5'-Phosphoribosyl)-5-amino-4-imidazolecarboxamide <=> 5-Amino-4-imidazolecarboxyamide. 1-(5'-Phosphoribosyl)-5-amino-4-imidazolecarboxamide + Diphosphate <=> 5-Amino-4-imidazolecarboxyamide + 5-Phospho-alpha-D-ribose 1-diphosphate (R04378, EC 2.4.2.7). Catalysed by adenine phosphoribosyltransferase: aprt (119033447).
  Hypoxanthine => IMP. IMP + Diphosphate <=> Hypoxanthine + 5-Phospho-alpha-D-ribose 1-diphosphate (R01132, EC 2.4.2.8). Catalysed by hypoxanthine phosphoribosyltransferase: hprt1 (119007125), hprt1l (119023695).
  Adenine <=> Deoxyadenosine. Deoxyadenosine + Orthophosphate <=> Adenine + 2-Deoxy-D-ribose 1-phosphate (R02557, EC 2.4.2.1). Catalysed by purine-nucleoside phosphorylase: pnp4b, pnp6, 119011677, pnp4a, pnp5a.
  Deoxyadenosine => dAMP. ATP + Deoxyadenosine <=> ADP + dAMP (R02089, EC 2.7.1.76). Catalysed by deoxycitidine/deoxyadenosine/deoxyguanosine kinase: dck (119029614), 119031668.
  dAMP <=> dADP. ATP + dAMP <=> ADP + dADP (R01547, EC 2.7.4.3). Catalysed by adenylate kinase: ak7b, ak4, ak2, ak1, ak5, 119012284, 119019358, ak8; adenylate kinase: ak6; adenylate/nucleoside-diphosphate kinase: ak9.
  dAMP <=> Deoxyadenosine. dAMP + H2O <=> Deoxyadenosine + Orthophosphate (R02088, EC 3.1.3.5, 3.1.3.89). Catalysed by 5'-nucleotidase: 119004752, nt5c2b, 119009308, 119023901, nt5c2l1, nt5c2a, 119013039, nt5c1aa; 5'-deoxynucleotidase: hddc2 (119012239); 5'-nucleotidase: 119034433, nt5e.
  Deoxyadenosine => Deoxyinosine. Deoxyadenosine + H2O <=> Deoxyinosine + Ammonia (R02556, EC 3.5.4.4). Catalysed by adenosine deaminase: ada; adenosine deaminase CECR1: ada2a, ada2b.
  Deoxyinosine <=> Hypoxanthine. Deoxyinosine + Orthophosphate <=> Hypoxanthine + 2-Deoxy-D-ribose 1-phosphate (R02748, EC 2.4.2.1). Catalysed by purine-nucleoside phosphorylase: pnp4b, pnp6, 119011677, pnp4a, pnp5a.
  Adenine => 8-Hydroxyadenine. Adenine + NAD+ + H2O <=> 8-Hydroxyadenine + NADH + H+ (R12987, EC 1.17.1.4). Catalysed by xanthine dehydrogenase/oxidase: xdh.
  8-Hydroxyadenine => 2,8-Dihydroxyadenine. 8-Hydroxyadenine + NAD+ + H2O <=> 2,8-Dihydroxyadenine + NADH + H+ (R12988, EC 1.17.1.4). Catalysed by xanthine dehydrogenase/oxidase: xdh.
  8-Hydroxyadenine => 2,8-Dihydroxyadenine. 8-Hydroxyadenine + H2O + Oxygen <=> 2,8-Dihydroxyadenine + Hydrogen peroxide (R12990, EC 1.17.3.2). Catalysed by xanthine dehydrogenase/oxidase: xdh.
  Adenine => 8-Hydroxyadenine. Adenine + H2O + Oxygen <=> 8-Hydroxyadenine + Hydrogen peroxide (R12989, EC 1.17.3.2). Catalysed by xanthine dehydrogenase/oxidase: xdh.
  AMP <=> Adenine. AMP + Diphosphate <=> Adenine + 5-Phospho-alpha-D-ribose 1-diphosphate (R00190, EC 2.4.2.7). Catalysed by adenine phosphoribosyltransferase: aprt.
  Adenosine <=> AMP. ATP + Adenosine <=> ADP + AMP (R00185, EC 2.7.1.20). Catalysed by adenosine kinase: 119010015, adka (119033940).
  Adenosine <=> Adenine. Adenosine + Orthophosphate <=> Adenine + alpha-D-Ribose 1-phosphate (R01561, EC 2.4.2.1). Catalysed by purine-nucleoside phosphorylase: pnp4b, pnp6, 119011677, pnp4a, pnp5a; purine-nucleoside/S-methyl-5'-thioadenosine phosphorylase / adenosine deaminase: lacc1.
  Xanthine => Xanthosine 5'-phosphate. Xanthosine 5'-phosphate + Diphosphate <=> Xanthine + 5-Phospho-alpha-D-ribose 1-diphosphate (R02142, EC 2.4.2.8). Catalysed by hypoxanthine phosphoribosyltransferase: hprt1, hprt1l.
  Xanthosine 5'-phosphate => Xanthosine. Xanthosine 5'-phosphate + H2O <=> Xanthosine + Orthophosphate (R02719, EC 3.1.3.5). Catalysed by 5'-nucleotidase: 119004752, nt5c2b, 119009308, 119023901, nt5c2l1, nt5c2a, 119013039, nt5c1aa; 5'-nucleotidase: 119034433, nt5e.
  Xanthosine <=> Xanthine. Xanthosine + Orthophosphate <=> Xanthine + alpha-D-Ribose 1-phosphate (R02297, EC 2.4.2.1). Catalysed by purine-nucleoside phosphorylase: pnp4b, pnp6, 119011677, pnp4a, pnp5a.
  ADP => AMP. ADP + H2O <=> AMP + Orthophosphate (R00122, EC 3.6.1.5). Catalysed by apyrase: 119006496, 119006497, entpd1 (119010113).
  P1,P4-Bis(5'-adenosyl)tetraphosphate => ATP. P1,P4-Bis(5'-adenosyl)tetraphosphate + H2O <=> ATP + AMP (R00184, EC 3.6.1.17). Catalysed by bis(5'-nucleosidyl)-tetraphosphatase: nudt2 (119021951).
  ATP => ADP. ATP + H2O <=> ADP + Orthophosphate (R00086, EC 3.6.1.15, 3.6.1.5, 3.6.1.-). Catalysed by adenosinetriphosphatase: 119029914, 119019805; apyrase: 119006496, 119006497, entpd1; nucleoside-triphosphatase: ntpcr (119033948).
  ATP => AMP. ATP + H2O <=> AMP + Diphosphate (R00087, EC 3.6.1.9). Catalysed by ectonucleotide pyrophosphatase/phosphodiesterase family member 1/3: 119016472, enpp1 (119012428).
  ATP => 3',5'-Cyclic AMP. ATP <=> 3',5'-Cyclic AMP + Diphosphate (R00089, EC 4.6.1.1). Catalysed by adenylate cyclase 1: 119027991, 119011864; adenylate cyclase 2: adcy2a (119006711), adcy2b (119017049); adenylate cyclase 3: adcy3a (119006468), 119012484; adenylate cyclase 5: adcy5 (119026094); adenylate cyclase 6: 119022541, 119023298; adenylate cyclase 7: adcy7 (119018820); adenylate cyclase 8: si:ch211-132f19.7 (119015111), adcy8 (119010641), si:dkey-206f10.1 (119012449); adenylate cyclase 9: adcy9a (119007440), 119014314.
  3',5'-Cyclic AMP => AMP. 3',5'-Cyclic AMP + H2O <=> AMP (R00191, EC 3.1.4.17, 3.1.4.53). Catalysed by cAMP-specific phosphodiesterase 4: 119028108, pde4a (119014414), pde4ba (119028491), 119017023, 119010959, pde4ca (119011451), pde4d (119020027); cGMP-inhibited 3',5'-cyclic phosphodiesterase B: pde3b (119018179); dual 3',5'-cyclic-AMP and -GMP phosphodiesterase 11: pde11al (119005339), pde11a (119026448); calcium/calmodulin-dependent 3',5'-cyclic nucleotide phosphodiesterase: 119009027, pde1cb (119010808), 119025443, 119021161; cGMP-dependent 3',5'-cyclic phosphodiesterase: pde2a (119005436); high affinity cAMP-specific 3',5'-cyclic phosphodiesterase 7: pde7a (119008403), 119012260; high affinity cAMP-specific and IBMX-insensitive 3',5'-cyclic phosphodiesterase 8: pde8b (119030037), pde8a (119017974); cAMP and cAMP-inhibited cGMP 3',5'-cyclic phosphodiesterase 10: pde10a (119033799); cGMP-inhibited 3',5'-cyclic phosphodiesterase A: 119011199, 119025155.
  GMP => IMP. IMP + Ammonia + NADP+ <=> GMP + NADPH + H+ (R01134, EC 1.7.1.7). Catalysed by GMP reductase: gmpr (119017402), gmpr2 (119026652).
  Guanine => GMP. GMP + Diphosphate <=> Guanine + 5-Phospho-alpha-D-ribose 1-diphosphate (R01229, EC 2.4.2.8). Catalysed by hypoxanthine phosphoribosyltransferase: hprt1, hprt1l.
  GDP => GMP. GDP + H2O <=> GMP + Orthophosphate (R00328, EC 3.6.1.5, 3.6.1.6). Catalysed by apyrase: 119006496, 119006497, entpd1; ectonucleoside triphosphate diphosphohydrolase 5/6: entpd5a (119005047), entpd5b (119012096), entpd6 (119033489); soluble calcium-activated nucleotidase 1: cant1b (119021648), cant1a (119013931); ectonucleoside triphosphate diphosphohydrolase 4: entpd4 (119019736).
  dGTP => dGMP. dGTP + H2O <=> dGMP + Diphosphate (R01855, EC 3.6.1.-). Catalysed by XTP/dITP diphosphohydrolase: itpa (119028279).
  dGMP <=> Deoxyguanosine. dGMP + H2O <=> Deoxyguanosine + Orthophosphate (R01968, EC 3.1.3.5, 3.1.3.89). Catalysed by 5'-nucleotidase: 119004752, nt5c2b, 119009308, 119023901, nt5c2l1, nt5c2a, 119013039, nt5c1aa; 5'-deoxynucleotidase: hddc2; 5'-nucleotidase: 119034433, nt5e.
  Deoxyguanosine <=> dGMP. ATP + Deoxyguanosine <=> ADP + dGMP (R01967, EC 2.7.1.113). Catalysed by deoxycitidine/deoxyadenosine/deoxyguanosine kinase: dck, 119031668; deoxyguanosine kinase: dguok (119019605).
  dGMP <=> dGDP. ATP + dGMP <=> ADP + dGDP (R02090, EC 2.7.4.8). Catalysed by guanylate kinase: guk1b, guk1a.
  N6-Succino-2-amino-2'-deoxyadenylate => dZMP. N6-Succino-2-amino-2'-deoxyadenylate <=> dZMP + Fumarate (R12851, EC 4.3.2.2). Catalysed by adenylosuccinate lyase: adsl.
  dZMP => dZDP. dZMP + ATP <=> dZDP + ADP (R12852, EC 2.7.4.8). Catalysed by guanylate kinase: guk1b, guk1a.
  dZDP => dZTP. dZDP + ATP <=> dZTP + ADP (R12853, EC 2.7.4.6). Catalysed by nucleoside-diphosphate kinase: nme7, nme4, 119010132, nme6, 119013327, nme3.
  Deoxyguanosine <=> Guanine. Deoxyguanosine + Orthophosphate <=> Guanine + 2-Deoxy-D-ribose 1-phosphate (R01969, EC 2.4.2.1). Catalysed by purine-nucleoside phosphorylase: pnp4b, pnp6, 119011677, pnp4a, pnp5a.
  GTP => GDP. GTP + H2O <=> GDP + Orthophosphate (R00335, EC 3.6.1.5). Catalysed by apyrase: 119006496, 119006497, entpd1.
  GTP => GMP. GTP + H2O <=> GMP + Diphosphate (R00426, EC 3.6.1.9). Catalysed by ectonucleotide pyrophosphatase/phosphodiesterase family member 1/3: 119016472, enpp1.
  Guanosine 3'-diphosphate 5'-triphosphate <=> Guanosine 3',5'-bis(diphosphate). Guanosine 3'-diphosphate 5'-triphosphate + H2O <=> Guanosine 3',5'-bis(diphosphate) + Orthophosphate (R03409, EC 3.6.1.11). Catalysed by exopolyphosphatase: prune1 (119006778), 119017289.
  Guanosine 3',5'-bis(diphosphate) <=> GDP. Guanosine 3',5'-bis(diphosphate) + H2O <=> GDP + Diphosphate (R00336, EC 3.1.7.2). Catalysed by guanosine-3',5'-bis(diphosphate) 3'-pyrophosphohydrolase: hddc3 (119017685).
  GTP => 3',5'-Cyclic GMP. GTP <=> 3',5'-Cyclic GMP + Diphosphate (R00434, EC 4.6.1.1, 4.6.1.2). Catalysed by guanylate cyclase, other: 119006947, 119005580; adenylate cyclase 1: 119027991, 119011864; adenylate cyclase 2: adcy2a, adcy2b; adenylate cyclase 3: adcy3a, 119012484; adenylate cyclase 5: adcy5; adenylate cyclase 6: 119022541, 119023298; adenylate cyclase 7: adcy7; adenylate cyclase 8: si:ch211-132f19.7, adcy8, si:dkey-206f10.1; adenylate cyclase 9: adcy9a, 119014314; guanylate cyclase soluble subunit alpha: gucy1a2 (119009532), gucy1a1 (119020366); guanylate cyclase soluble subunit beta: 119007664, gucy1b2 (119015461), gucy1b1 (119020376); heat-stable enterotoxin receptor: si:ch73-139e5.4 (119010266), gucy2c (119013523); guanylate cyclase 2D/E: 119026608; guanylate cyclase 2F: gucy2f (119006244), gc2 (119026602); atrial natriuretic peptide receptor 1: 119005588, npr1a (119017259); atrial natriuretic peptide receptor 2: 119029134, 119030332, 119026690; guanylate cyclase 2G: gucy2g (119009236).
  3',5'-Cyclic GMP => GMP. 3',5'-Cyclic GMP + H2O <=> GMP (R01234, EC 3.1.4.17, 3.1.4.35). Catalysed by rod cGMP-specific 3',5'-cyclic phosphodiesterase subunit alpha: pde6a (119007487); cGMP-inhibited 3',5'-cyclic phosphodiesterase B: pde3b; dual 3',5'-cyclic-AMP and -GMP phosphodiesterase 11: pde11al, pde11a; calcium/calmodulin-dependent 3',5'-cyclic nucleotide phosphodiesterase: 119009027, pde1cb, 119025443, 119021161; rod cGMP-specific 3',5'-cyclic phosphodiesterase subunit beta: pde6b (119030428); cone cGMP-specific 3',5'-cyclic phosphodiesterase subunit alpha': pde6c (119009553), 119033604; retinal rod rhodopsin-sensitive cGMP 3',5'-cyclic phosphodiesterase subunit delta: pde6d (119028351); retinal rod rhodopsin-sensitive cGMP 3',5'-cyclic phosphodiesterase subunit gamma: pde6gb (119009912); retinal cone rhodopsin-sensitive cGMP 3',5'-cyclic phosphodiesterase subunit gamma: 119022883, 119023081, 119023087, 119024344, 119024539, 119018308, 119018325, 119014159; high affinity cGMP-specific 3',5'-cyclic phosphodiesterase 9: 119015242, pde9al (119030565), pde9a (119025455), 119026005; cGMP-specific 3',5'-cyclic phosphodiesterase: pde5aa (119029062), pde5ab (119027567); cGMP-dependent 3',5'-cyclic phosphodiesterase: pde2a; cAMP and cAMP-inhibited cGMP 3',5'-cyclic phosphodiesterase 10: pde10a; cGMP-inhibited 3',5'-cyclic phosphodiesterase A: 119011199, 119025155.
  GTP => P1,P4-Bis(5'-guanosyl) tetraphosphate. P1,P4-Bis(5'-guanosyl) tetraphosphate + H2O <=> GTP + GMP (R01232, EC 3.6.1.17). Catalysed by bis(5'-nucleosidyl)-tetraphosphatase: nudt2.
  P1,P3-Bis(5'-adenosyl) triphosphate => ADP. P1,P3-Bis(5'-adenosyl) triphosphate + H2O <=> ADP + AMP (R00187, EC 3.6.1.29). Catalysed by bis(5'-adenosyl)-triphosphatase: fhit (119021922); ectonucleotide pyrophosphatase/phosphodiesterase family member 4: enpp4 (119015481).
  ITP => IDP. ITP + H2O <=> IDP + Orthophosphate (R00719, EC 3.6.1.5). Catalysed by apyrase: 119006496, 119006497, entpd1.
  IDP <=> ITP. ATP + IDP <=> ADP + ITP (R00722, EC 2.7.4.6). Catalysed by nucleoside-diphosphate kinase: nme7, nme4, 119010132, nme6, 119013327, nme3; adenylate/nucleoside-diphosphate kinase: ak9.
  ITP => IMP. ITP + H2O <=> IMP + Diphosphate (R00720, EC 3.6.1.66). Catalysed by XTP/dITP diphosphohydrolase: itpa.
  IDP => IMP. IDP + H2O <=> IMP + Orthophosphate (R00961, EC 3.6.1.5, 3.6.1.6, 3.6.1.64). Catalysed by apyrase: 119006496, 119006497, entpd1; ectonucleoside triphosphate diphosphohydrolase 5/6: entpd5a, entpd5b, entpd6; soluble calcium-activated nucleotidase 1: cant1b, cant1a; ectonucleoside triphosphate diphosphohydrolase 4: entpd4; U8 snoRNA-decapping enzyme: zgc:103759 (119022848).
  ADP-ribose => D-Ribose 5-phosphate. ADP-ribose + H2O <=> AMP + D-Ribose 5-phosphate (R01054, EC 3.6.1.13, 3.6.1.53). Catalysed by manganese-dependent ADP-ribose/CDP-alcohol diphosphatase: adprm (119009365); ADP-ribose diphosphatase / 8-oxo-dGDP phosphatase / ADP-D-ribose pyrophosphorylase: nudt5 (119032273); ADP-ribose diphosphatase: nudt9 (119014549).
  alpha-D-Ribose 1-phosphate <=> D-Ribose 5-phosphate (R01057, EC 5.4.2.2, 5.4.2.7). Catalysed by phosphoglucomutase: pgm1 (119029117), 119011446; phosphoglucomutase / phosphopentomutase: pgm2 (119028430).
  P1,P4-Bis(5'-xanthosyl) tetraphosphate => XTP. P1,P4-Bis(5'-xanthosyl) tetraphosphate + H2O <=> XTP + Xanthosine 5'-phosphate (R02805, EC 3.6.1.17). Catalysed by bis(5'-nucleosidyl)-tetraphosphatase: nudt2.
  XTP => Xanthosine 5'-phosphate. XTP + H2O <=> Xanthosine 5'-phosphate + Diphosphate (R02720, EC 3.6.1.66). Catalysed by XTP/dITP diphosphohydrolase: itpa.
  dIDP <=> dITP. ATP + dIDP <=> ADP + dITP (R03530, EC 2.7.4.6). Catalysed by nucleoside-diphosphate kinase: nme7, nme4, 119010132, nme6, 119013327, nme3; adenylate/nucleoside-diphosphate kinase: ak9.
  dITP => 2'-Deoxyinosine 5'-phosphate. dITP + H2O <=> 2'-Deoxyinosine 5'-phosphate + Diphosphate (R03531, EC 3.6.1.66). Catalysed by XTP/dITP diphosphohydrolase: itpa.
  dIDP => 2'-Deoxyinosine 5'-phosphate. dIDP + H2O <=> 2'-Deoxyinosine 5'-phosphate + Orthophosphate (R10235, EC 3.6.1.64). Catalysed by U8 snoRNA-decapping enzyme: zgc:103759.
  Sulfate => Adenylyl sulfate. ATP + Sulfate <=> Diphosphate + Adenylyl sulfate (R00529, EC 2.7.7.4). Catalysed by 3'-phosphoadenosine 5'-phosphosulfate synthase: papss1 (119024990), 119033233.
  Adenylyl sulfate => 3'-Phosphoadenylyl sulfate. ATP + Adenylyl sulfate <=> ADP + 3'-Phosphoadenylyl sulfate (R00509, EC 2.7.1.25). Catalysed by 3'-phosphoadenosine 5'-phosphosulfate synthase: papss1, 119033233.

Compounds on the reference map, across all species
ATP; ADP; CO2; Ammonia; AMP; GDP; Glycine; DNA; GTP; RNA; Glyoxylate; 3'-Phosphoadenylyl sulfate; Adenosine 3',5'-bisphosphate; Sulfate; L-Glutamine; ITP; Urea; IDP; D-Ribose 5-phosphate; 5-Phospho-alpha-D-ribose 1-diphosphate; IMP; dATP; GMP; Adenine; Carbamoyl phosphate; dADP; Oxalate; Adenosine; Adenylyl sulfate; Guanine; Hypoxanthine; dGTP; HCO3-; Inosine; ADP-ribose; Deoxyguanosine; dAMP; dGDP; dGMP; Urate; Xanthine; Guanosine; Allantoate; Deoxyadenosine; 3',5'-Cyclic AMP; (S)-Ureidoglycolate; alpha-D-Ribose 1-phosphate; Xanthosine 5'-phosphate; XTP; Oxalureate; 3',5'-Cyclic GMP; Guanosine 3',5'-bis(diphosphate); P1,P4-Bis(5'-adenosyl)tetraphosphate; P1,P4-Bis(5'-guanosyl) tetraphosphate; dIDP; dITP; 3'-AMP; Oxamate; Xanthosine; (S)-Ureidoglycine; (R)(-)-Allantoin; (S)-Allantoin; 2',3'-Cyclic AMP; N-Formiminoglycine; 5-Phosphoribosylamine; Aminoimidazole ribotide; Adenosine tetraphosphate; Inosine 5'-tetraphosphate; N6-(1,2-Dicarboxyethyl)-AMP; 5'-Phosphoribosylglycinamide; 5-Amino-4-imidazolecarboxyamide; 5'-Phosphoribosyl-N-formylglycinamide; P1,P4-Bis(5'-xanthosyl) tetraphosphate; Guanosine 3'-diphosphate 5'-triphosphate; 2-(Formamido)-N1-(5'-phosphoribosyl)acetamidine; 1-(5'-Phosphoribosyl)-5-amino-4-imidazolecarboxamide; 1-(5'-Phosphoribosyl)-5-formamido-4-imidazolecarboxamide; 1-(5-Phospho-D-ribosyl)-5-amino-4-imidazolecarboxylate; 1-(5'-Phosphoribosyl)-5-amino-4-(N-succinocarboxamide)-imidazole; 5-Aminoimidazole; Deoxyinosine; Urate-3-ribonucleoside; 5-Ureido-4-imidazole carboxylate; 5-Amino-4-imidazole carboxylate; Acetyl adenylate; Guanosine 3'-phosphate; 2',3'-Cyclic GMP; Imidazolone; 2'-Deoxyinosine 5'-phosphate; P1,P3-Bis(5'-adenosyl) triphosphate; 5'-Benzoylphosphoadenosine; 5'-Butyrylphosphoinosine; 5-Hydroxyisourate; 5-Hydroxy-2-oxo-4-ureido-2,5-dihydro-1H-imidazole-5-carboxylate; 5-Carboxyamino-1-(5-phospho-D-ribosyl)imidazole; N6-Succino-2-amino-2'-deoxyadenylate; dZMP; dZDP; dZTP; 8-Hydroxyadenine; 2,8-Dihydroxyadenine

Modules complete in this genome
  De novo purine biosynthesis, PRPP + glutamine => IMP (M00048)
  Adenine ribonucleotide biosynthesis, IMP => ADP,ATP (M00049)
  Guanine ribonucleotide biosynthesis, IMP => GDP,GTP (M00050)
  Deoxyribonucleotide biosynthesis, ADP/GDP/CDP/UDP => dATP/dGTP/dCTP/dUTP (M00053)
  PRPP biosynthesis, ribose-5P => PRPP (M00005)
  Purine degradation, xanthine => urea (M00546)
  Guanine ribonucleotide degradation, GMP => Urate (M00959)
  Adenine ribonucleotide degradation, AMP => Urate (M00958)

Related pathways
  Pentose phosphate pathway; Arginine biosynthesis; Alanine, aspartate and glutamate metabolism; Glycine, serine and threonine metabolism; Histidine metabolism; Glyoxylate and dicarboxylate metabolism; Thiamine metabolism; Riboflavin metabolism; Folate biosynthesis
